Pathway: Biotin metabolism - Mycolicibacterium frederiksbergense
KEGG pathway mfre00780
Organism: Mycolicibacterium frederiksbergense (Prokaryotes > Bacteria > Actinomycetota > Mycolicibacterium)
The steps and any description are KEGG's general ones. This genome's genes are matched to them by orthology.
Only part of this genome's gene assignments is listed here.
Class: Metabolism > Metabolism of cofactors and vitamins

Reactions
- 3-Ketoglutaryl-[acp] methyl ester => 3-Hydroxyglutaryl-[acp] methyl ester. 3-Ketoglutaryl-[acp] methyl ester + NADPH + H+ <=> 3-Hydroxyglutaryl-[acp] methyl ester + NADP+ (R10116, EC 1.1.1.100). Catalysed by 3-oxoacyl-[acyl-carrier protein] reductase: fabG (EXE63_11420).
- 3-Ketopimeloyl-[acp] methyl ester => 3-Hydroxypimeloyl-[acp] methyl ester. 3-Ketopimeloyl-[acp] methyl ester + NADPH + H+ <=> 3-Hydroxypimeloyl-[acp] methyl ester + NADP+ (R10120, EC 1.1.1.100). Catalysed by 3-oxoacyl-[acyl-carrier protein] reductase: fabG.
- 7,8-Diaminononanoate => Dethiobiotin. ATP + 7,8-Diaminononanoate + CO2 <=> ADP + Orthophosphate + Dethiobiotin (R03182, EC 6.3.3.3). Catalysed by dethiobiotin synthetase: bioD (EXE63_30150).
- Dethiobiotin => Biotin. Dethiobiotin + Sulfur donor + 2 S-Adenosyl-L-methionine + 2 e- + 2 H+ <=> Biotin + 2 L-Methionine + 2 5'-Deoxyadenosine (R01078, EC 2.8.1.6). Catalysed by biotin synthase: bioB (EXE63_30130).
- 8-Amino-7-(carboxyamino)nonanoate => Dethiobiotin. 8-Amino-7-(carboxyamino)nonanoate + ATP <=> Dethiobiotin + ADP + Orthophosphate (R12934, EC 6.3.3.3). Catalysed by dethiobiotin synthetase: bioD.

Modules complete in this genome
- Biotin biosynthesis, pimeloyl-ACP/CoA => biotin (M00123)
